A KEGG organism pathway
Organism: Devosia rhizoryzae (Prokaryotes > Bacteria > Alphaproteobacteria > Devosia)
Derived from the reference map by orthology, which does not show that the pathway is active here.

Reactions:
5-Oxopentanoate <=> Glutarate. 5-Oxopentanoate + NAD+ + H2O <=> Glutarate + NADH + H+ (R02401, EC 1.2.1.20). Catalysed by succinate-semialdehyde dehydrogenase / glutarate-semialdehyde dehydrogenase: JI748_10885.
Crotonoyl-CoA => (S)-3-Hydroxybutanoyl-CoA. (S)-3-Hydroxybutanoyl-CoA <=> Crotonoyl-CoA + H2O (R03026, EC 4.2.1.17). Catalysed by 3-hydroxyacyl-CoA dehydrogenase / enoyl-CoA hydratase / 3-hydroxybutyryl-CoA epimerase: JI748_00595.
(S)-3-Hydroxybutanoyl-CoA <=> Acetoacetyl-CoA. (S)-3-Hydroxybutanoyl-CoA + NAD+ <=> Acetoacetyl-CoA + NADH + H+ (R01975, EC 1.1.1.35). Catalysed by 3-hydroxyacyl-CoA dehydrogenase / enoyl-CoA hydratase / 3-hydroxybutyryl-CoA epimerase: JI748_00595.
Acetoacetyl-CoA => Acetyl-CoA. 2 Acetyl-CoA <=> CoA + Acetoacetyl-CoA (R00238, EC 2.3.1.9). Catalysed by acetyl-CoA C-acetyltransferase: JI748_00600.
L-Lysine <=> D-Lysine (R00460, EC 5.1.1.10). Catalysed by amino-acid racemase: JI748_16180.
D-Lysine <=> 6-Amino-2-oxohexanoate (R13034). Catalysed by D-lysine oxidase: JI748_13795.
[Dihydrolipoyllysine-residue succinyltransferase] S-glutaryldihydrolipoyllysine => Glutaryl-CoA. Glutaryl-CoA + Enzyme N6-(dihydrolipoyl)lysine <=> CoA + [Dihydrolipoyllysine-residue succinyltransferase] S-glutaryldihydrolipoyllysine (R02571, EC 2.3.1.61). Catalysed by 2-oxoglutarate dehydrogenase E2 component (dihydrolipoamide succinyltransferase): odhB (JI748_01780).
Enzyme N6-(dihydrolipoyl)lysine => Enzyme N6-(lipoyl)lysine. Enzyme N6-(dihydrolipoyl)lysine + NAD+ <=> Enzyme N6-(lipoyl)lysine + NADH + H+ (R07618, EC 1.8.1.4). Catalysed by dihydrolipoyl dehydrogenase: JI748_01800, lpdA (JI748_06355).
L-Lysine <=> (3S)-3,6-Diaminohexanoate (R00461, EC 5.4.3.2). Catalysed by lysine 2,3-aminomutase: JI748_01680.
4-Trimethylammoniobutanal => 4-Trimethylammoniobutanoate. 4-Trimethylammoniobutanal + NAD+ + H2O <=> 4-Trimethylammoniobutanoate + NADH + H+ (R03283, EC 1.2.1.3). Catalysed by aldehyde dehydrogenase (NAD+): JI748_11740, JI748_12490.

The pathway described above: Lysine degradation - Devosia rhizoryzae
KEGG pathway drh00310
Class: Metabolism > Amino acid metabolism
